Base excision repair - Paracidovorax citrulli
KEGG pathway aav03410
Organism: Paracidovorax citrulli (Prokaryotes > Bacteria > Betaproteobacteria > Paracidovorax)
Genes are placed on KEGG's reference pathway by orthology. The organism may not use every step.
Class: Genetic Information Processing > Replication and repair

Base excision repair (BER) is the predominant DNA damage repair pathway for the processing of small base lesions, derived from oxidation and alkylation damages. BER is normally defined as DNA repair initiated by lesion-specific DNA glycosylases and completed by either of the two sub-pathways: short-patch BER where only one nucleotide is replaced and long-patch BER where 2-13 nucleotides are replaced. Each sub-pathway of BER relies on the formation of protein complexes that assemble at the site of the DNA lesion and facilitate repair in a coordinated fashion. This process of complex formation appears to provide an increase in specificity and efficiency to the BER pathway, thereby facilitating the maintenance of genome integrity by preventing the accumulation of highly toxic repair intermediates.

Genes
  Aave_1562: DNA-(apurinic or apyrimidinic site) lyase [K10773; EC 3.2.2.-, 4.2.99.18]
  Aave_0587: uracil-DNA glycosylase [K03648; EC 3.2.2.27]
  Aave_3604: A/G-specific DNA-adenine glycosylase [K03575; EC 3.2.2.31]
  Aave_3606: DNA-(apurinic or apyrimidinic site) lyase [K10563; EC 3.2.2.23, 4.2.99.18]
  Aave_1848: Formamidopyrimidine-DNA glycolase [K05522; EC 3.2.2.-, 4.2.99.18]
  Aave_2321: HhH-GPD family protein [K01247; EC 3.2.2.21]
  Aave_2823: DNA-3-methyladenine glycosylase II / DNA-O6-methylguanine--protein-cysteine S-methyltransferase [K13529; EC 3.2.2.21]
  Aave_0775: DNA-3-methyladenine glycosylase I [K01246; EC 3.2.2.20]
  Aave_4571: phage SPO1 DNA polymerase-related protein [K21929; EC 3.2.2.27]
  Aave_0288: exodeoxyribonuclease III Xth [K01142; EC 3.1.11.2]
  Aave_1447: exodeoxyribonuclease III [K01142; EC 3.1.11.2]
  Aave_2122: Exodeoxyribonuclease III [K01142; EC 3.1.11.2]
  Aave_1930: DNA polymerase I [K02335; EC 2.7.7.7]
  Aave_3702: exonuclease RecJ [K07462; EC 3.1.-.-]
  Aave_2841: DNA ligase, NAD-dependent [K01972; EC 6.5.1.2]
